A KEGG organism pathway
Organism: Myxococcus sp. MxC21-1 (Prokaryotes > Bacteria > Myxococcota > Myxococcus)
Projected from a reference pathway through KEGG orthologs, so not all of it need apply to this organism.

Reactions:
L-Tyrosine <=> 3-(4-Hydroxyphenyl)pyruvate. L-Tyrosine + 2-Oxoglutarate <=> 3-(4-Hydroxyphenyl)pyruvate + L-Glutamate (R00734, EC 2.6.1.1, 2.6.1.9). Catalysed by aspartate aminotransferase: QEG98_03145, QEG98_08765, QEG98_18145; histidinol-phosphate aminotransferase: hisC (QEG98_21555), QEG98_22575.
3-(4-Hydroxyphenyl)pyruvate => Homogentisate. 3-(4-Hydroxyphenyl)pyruvate + Oxygen <=> Homogentisate + CO2 (R02521, EC 1.13.11.27). Catalysed by 4-hydroxyphenylpyruvate dioxygenase: hppD (QEG98_14845), hppD (QEG98_21685).
4-Fumarylacetoacetate => Acetoacetate + Fumarate. Acetoacetate + Fumarate <=> 4-Fumarylacetoacetate + H2O (R01364, EC 3.7.1.2). Catalysed by fumarylacetoacetate (FAA) hydrolase: QEG98_35475.
4-Hydroxyphenylacetate => 3,4-Dihydroxyphenylacetate. 4-Hydroxyphenylacetate + Oxygen + NADH + H+ <=> 3,4-Dihydroxyphenylacetate + NAD+ + H2O (R02698, EC 1.14.14.9). Catalysed by flavin reductase (NADH): QEG98_26065.
Succinate semialdehyde => Succinate. Succinate semialdehyde + NAD+ + H2O <=> Succinate + NADH + H+ (R00713, EC 1.2.1.16). Catalysed by succinate-semialdehyde dehydrogenase / glutarate-semialdehyde dehydrogenase: QEG98_03545.
Succinate semialdehyde => Succinate. Succinate semialdehyde + NADP+ + H2O <=> Succinate + NADPH + H+ (R00714, EC 1.2.1.16, 1.2.1.79). Catalysed by succinate-semialdehyde dehydrogenase / glutarate-semialdehyde dehydrogenase: QEG98_03545.
3-Hydroxyphenylacetate => 3,4-Dihydroxyphenylacetate. 3-Hydroxyphenylacetate + Oxygen + NADH + H+ <=> 3,4-Dihydroxyphenylacetate + NAD+ + H2O (R03299, EC 1.14.14.9). Catalysed by flavin reductase (NADH): QEG98_26065.
3,4-Dihydroxyphenylethyleneglycol <=> 3,4-Dihydroxymandelaldehyde. 3,4-Dihydroxyphenylethyleneglycol + NAD+ <=> 3,4-Dihydroxymandelaldehyde + NADH + H+ (R04880, EC 1.1.1.1). Catalysed by S-(hydroxymethyl)glutathione dehydrogenase / alcohol dehydrogenase: QEG98_39680; alcohol dehydrogenase, propanol-preferring: QEG98_02770.

This pathway is Tyrosine metabolism - Myxococcus sp. MxC21-1.
KEGG pathway myx00350
Class: Metabolism > Amino acid metabolism
